Organism: Caballeronia arationis. Proteins placed by automatic annotation (unreviewed entries).

Sub-pathway: L-kynurenine from L-tryptophan
Step 1 of 2: tryptophan 2,3-dioxygenase (EC 1.13.11.11). Genes: kynA (SAMN05446927_5911, A0A7Z7IAY1)
  L-tryptophan + O2 = N-formyl-L-kynurenine [RHEA:24536]
Step 2 of 2: arylformamidase (EC 3.5.1.9). Genes: kynB (SAMN05446927_5909, A0A7Z7N5W2)
  N-formyl-L-kynurenine + H2O = L-kynurenine + formate + H(+) [RHEA:13009]

Pathway: L-tryptophan degradation via kynurenine pathway (amino-acid degradation) in Caballeronia arationis.
